Carbon fixation in photosynthetic organisms - Dehalococcoides sp. UCH007
KEGG pathway duc00710
Organism: Dehalococcoides sp. UCH007 (Prokaryotes > Bacteria > Chloroflexota > Dehalococcoides)
The steps and any description are KEGG's general ones. This genome's genes are matched to them by orthology.
Class: Metabolism > Energy metabolism

## Reductive pentose phosphate cycle (Calvin cycle) (module M00165, partly present)
(1) CO2 + D-Ribulose 1,5-bisphosphate => 3-Phospho-D-glycerate. Reaction R00024. No gene is listed for this step.
(2) 3-Phospho-D-glycerate => 3-Phospho-D-glyceroyl phosphate. ATP + 3-Phospho-D-glycerate <=> ADP + 3-Phospho-D-glyceroyl phosphate (R01512, EC 2.7.2.3). Catalysed by phosphoglycerate kinase: pgk (UCH007_06210).
(3) 3-Phospho-D-glyceroyl phosphate => D-Glyceraldehyde 3-phosphate. D-Glyceraldehyde 3-phosphate + Orthophosphate + NAD+ <=> 3-Phospho-D-glyceroyl phosphate + NADH + H+ (R01061, EC 1.2.1.12). Catalysed by glyceraldehyde 3-phosphate dehydrogenase (phosphorylating): gapA (UCH007_05150).
(4) D-Glyceraldehyde 3-phosphate <=> Glycerone phosphate (R01015, EC 5.3.1.1). Catalysed by triosephosphate isomerase (TIM): tpiA (UCH007_06190).
(5) D-Glyceraldehyde 3-phosphate + Glycerone phosphate => D-Fructose 1,6-bisphosphate. Reaction R01068. No gene is listed for this step.
(6) D-Fructose 1,6-bisphosphate => D-Fructose 6-phosphate. Reaction R00762. No gene is listed for this step.
(7) D-Fructose 6-phosphate + D-Glyceraldehyde 3-phosphate <=> D-Erythrose 4-phosphate + D-Xylulose 5-phosphate (R01067, EC 2.2.1.1). Catalysed by transketolase: tkt (UCH007_05650).
(8) D-Erythrose 4-phosphate + Glycerone phosphate => Sedoheptulose 1,7-bisphosphate. Reaction R01829. No gene is listed for this step.
(9) From the product of step 7: D-Erythrose 4-phosphate + D-Fructose 6-phosphate => Sedoheptulose 7-phosphate + D-Glyceraldehyde 3-phosphate. Sedoheptulose 7-phosphate + D-Glyceraldehyde 3-phosphate <=> D-Erythrose 4-phosphate + D-Fructose 6-phosphate (R08575, EC 2.2.1.2). Catalysed by transaldolase: tal (UCH007_11690).
(10) From the product of step 8: Sedoheptulose 1,7-bisphosphate => Sedoheptulose 7-phosphate. Reaction R01845. No gene is listed for this step.
(11) Sedoheptulose 7-phosphate + D-Glyceraldehyde 3-phosphate <=> D-Ribose 5-phosphate + D-Xylulose 5-phosphate (R01641, EC 2.2.1.1). Catalysed by transketolase: tkt.
(12) D-Ribose 5-phosphate <=> D-Ribulose 5-phosphate (R01056, EC 5.3.1.6). Catalysed by ribose 5-phosphate isomerase B: rpiB (UCH007_05640).
(13) From the product of step 11: D-Xylulose 5-phosphate => D-Ribulose 5-phosphate. D-Ribulose 5-phosphate <=> D-Xylulose 5-phosphate (R01529, EC 5.1.3.1). Catalysed by ribulose-phosphate 3-epimerase: rpe (UCH007_05630).
(14) D-Ribulose 5-phosphate => D-Ribulose 1,5-bisphosphate. Reaction R01523. No gene is listed for this step.

## Further reactions
Oxaloacetate => (S)-Malate. (S)-Malate + NAD+ <=> Oxaloacetate + NADH + H+ (R00342, EC 1.1.1.37). Catalysed by malate dehydrogenase: mdh (UCH007_03830).
